L-threonine biosynthesis in Geotoga petraea

Class: Amino-acid biosynthesis. Proteins placed by automatic annotation (unreviewed entries).

Sub-pathway: L-threonine from L-aspartate
Step 1 of 5: aspartate kinase (EC 2.7.2.4). Genes: SAMN04488588_1420 (A0A1G6MX79)
  L-aspartate + ATP = 4-phospho-L-aspartate + ADP [RHEA:23776]
